Riboflavin metabolism in Pandoraea sputorum
Subsystem of 93222.14 (emmamglass/ProbioticsAndWomensHealth), a genome-scale metabolic model of Pandoraea sputorum. It holds 9 reactions and 12 genes.
The model file names no subsystems; reactions are grouped by the subsystem or pathway that their identifiers have in BiGG, VMH, KEGG or MetaCyc, so a group may be only a fragment of its pathway.
Gene identifiers with a prefix, such as arn:CGK93_10245, appear to be sequence matches in KEGG and can belong to other species.

1. GTP 7,8-8,9-dihydrolase (diphosphate-forming), EC 3.5.4.25
   3 H2O + GTP -> 2,5-Diamino-6-(5'-phosphoribosylamino)-4-pyrimidineone + PPi + Formate + 3 H+  (cytosol)
   Genes: arn:CGK93_10245 or pspu:NA29_22575 or pspu:NA29_20335

2. 2,5-Diamino-6-hydroxy-4-(5-phosphoribosylamino)-pyrimidine 2-aminohydrolase, EC 3.5.4.26
   H2O + H+ + 2,5-Diamino-6-(5'-phosphoribosylamino)-4-pyrimidineone -> 5-Amino-6--5-phosphoribosylaminouracil + NH3  (cytosol)
   Genes: rain:Rai3103_16435 or pspu:NA29_22515

3. 5-Amino-6-(5-Phosphoribitylamino)Uracil:Nadp+ 1'-Oxidoreductase, EC 1.1.1.193
   5-Amino-6--5-phosphoribitylaminouracil + NADP <-> NADPH + H+ + 5-Amino-6--5-phosphoribosylaminouracil  (cytosol)
   Genes: rain:Rai3103_16435 or pspu:NA29_22515

4. 3,4-Dihydroxy-2-butanone 4-phosphate synthase, EC 4.1.99.12
   D-Ribulose5-phosphate -> 3-4-dihydroxy-2-butanone4-phosphate + Formate + H+  (cytosol)
   Genes: pspu:NA29_11080 or pspu:NA29_22575

5. 5-amino-6-(D-ribitylamino)uracil butanedionetransferase, EC 2.5.1.78
   4--1-D-Ribitylamino-5-aminouracil + 3-4-dihydroxy-2-butanone4-phosphate -> 2 H2O + Phosphate + H+ + 6-7-Dimethyl-8--1-D-ribityllumazine  (cytosol)
   Genes: pspu:NA29_22580

6. 6,7-Dimethyl-8-(1-D-ribityl)lumazine:6,7-dimethyl-8-(1-D-ribityl), EC 2.5.1.9
   2 6-7-Dimethyl-8--1-D-ribityllumazine + H+ -> 4--1-D-Ribitylamino-5-aminouracil + Riboflavin  (cytosol)
   Genes: pspu:NA29_18115

7. ATP:riboflavin 5'-phosphotransferase, EC 2.7.1.26
   Riboflavin + ATP <-> ADP + FMN  (cytosol)
   Genes: pspu:NA29_24030 or sbr:SY1_23010

8. ATP:FMN adenylyltransferase, EC 2.7.7.2
   ATP + FMN -> PPi + FAD  (cytosol)
   Genes: pspu:NA29_24030 or sbr:SY1_23010

9. Fmn Hydrolase, EC 3.1.3.-, 3.1.3.102, 3.1.3.2
   H2O + FMN -> Phosphate + H+ + Riboflavin  (cytosol)
   Genes: trs:Terro_2977 or pspu:NA29_08045